Pseudomonadaceae bacterium C6918
================================

Carbohydrate-active enzymes of this genome, by CAZy family (locus or protein name [GenBank protein]).
Taxonomy ID: 1698444
Lineage: cellular organisms; Bacteria; Pseudomonadati; Pseudomonadota; Gammaproteobacteria; Pseudomonadales; Pseudomonadaceae; unclassified Pseudomonadaceae
Glycoside Hydrolases (GH) in 9 proteins; GlycosylTransferases (GT) in 18 proteins; Carbohydrate Esterases (CE) in 1 proteins; Carbohydrate-Binding Modules (CBM) in 4 proteins

GH3 (2): AKN93_07120 [AKX49202.1]; AKN93_02345 [AKX48375.1]
GH23 (3): AKN93_11020 [AKX49869.1]; AKN93_10715 [AKX50056.1]; AKN93_10595 [AKX49791.1]
GH23+CBM50+CBM50+CBM50 (1): AKN93_10895 [AKX49846.1]
GH103 (1): AKN93_07180 [AKX49990.1]
GHnc (2): AKN93_06755 [AKX49139.1]; AKN93_07185 [AKX49211.1]
GT4 (9): AKN93_05395 [AKX48901.1]; AKN93_05400 [AKX48902.1]; AKN93_05390 [AKX48900.1]; AKN93_05290 [AKX48881.1]; AKN93_05340 [AKX48891.1]; AKN93_05405 (fragment) [AKX48903.1]; AKN93_07060 [AKX49192.1]; AKN93_07055 [AKX49987.1]; AKN93_05320 [AKX48887.1]
GT9 (2): AKN93_05280 [AKX48879.1]; AKN93_05285 [AKX48880.1]
GT19 (1): AKN93_09775 [AKX49645.1]
GT28 (1): AKN93_06385 (MurG) [AKX49075.1]
GT30 (1): AKN93_03875 [AKX49953.1]
GT51 (2): AKN93_01570 [AKX48241.1]; AKN93_08905 [AKX50033.1]
GT119 (1): AKN93_06380 [AKX49074.1]
GT121 (1): AKN93_05345 [AKX48892.1]
CE11 (1): AKN93_06415 [AKX49079.1]
CBM50 (3): AKN93_08735 [AKX49471.1]; AKN93_02160 [AKX48344.1]; AKN93_00545 [AKX49882.1]